Organism: Marinobacter santoriniensis NKSG1. Proteins placed by automatic annotation (unreviewed entries).

Sub-pathway: CMP-3-deoxy-D-manno-octulosonate from 3-deoxy-D-manno-octulosonate and CTP
Step 1 of 1: 3-deoxy-manno-octulosonate cytidylyltransferase (EC 2.7.7.38). Genes: kdsB (MSNKSG1_07288, M7CTZ9)
  3-deoxy-alpha-D-manno-oct-2-ulosonate + CTP = CMP-3-deoxy-beta-D-manno-octulosonate + diphosphate [RHEA:23448]

Pathway: CMP-3-deoxy-D-manno-octulosonate biosynthesis (nucleotide-sugar biosynthesis) in Marinobacter santoriniensis NKSG1.
